# Nicotinate and nicotinamide metabolism - Thermosulfidibacter takaii
KEGG pathway ttk00760
Organism: Thermosulfidibacter takaii (Prokaryotes > Bacteria > Thermosulfidibacterota > Thermosulfidibacter)
Derived from the reference map by orthology, which does not show that the pathway is active here.
Class: Metabolism > Metabolism of cofactors and vitamins

## NAD biosynthesis, aspartate => quinolinate => NAD (module M00115, complete in this genome)
1. L-Aspartate => Iminoaspartate. L-Aspartate + Oxygen <=> Iminoaspartate + Hydrogen peroxide (R00481, EC 1.4.3.16). Catalysed by L-aspartate oxidase: nadB (TST_1277).
2. Iminoaspartate => Quinolinate. Quinolinate + 2 H2O + Orthophosphate <=> Iminoaspartate + Glycerone phosphate (R04292, EC 2.5.1.72). Catalysed by quinolinate synthase: TST_1279, TST_1602.
3. Quinolinate => Nicotinate D-ribonucleotide. Nicotinate D-ribonucleotide + Diphosphate + CO2 <=> Quinolinate + 5-Phospho-alpha-D-ribose 1-diphosphate (R03348, EC 2.4.2.19). Catalysed by nicotinate-nucleotide pyrophosphorylase (carboxylating): nadC (TST_1280).
4. Nicotinate D-ribonucleotide <=> Deamino-NAD+. ATP + Nicotinate D-ribonucleotide <=> Diphosphate + Deamino-NAD+ (R03005, EC 2.7.7.1, 2.7.7.18). Catalysed by nicotinamide-nucleotide adenylyltransferase: nadM (TST_0517); nicotinate-nucleotide adenylyltransferase: nadD (TST_0542).
5. Deamino-NAD+ => NAD+. ATP + Deamino-NAD+ + L-Glutamine + H2O <=> AMP + Diphosphate + NAD+ + L-Glutamate (R00257, EC 6.3.5.1). Catalysed by NAD+ synthase (glutamine-hydrolysing): nadE (TST_1345).

## Further reactions
* Nicotinate D-ribonucleotide <=> Nicotinate. Nicotinate D-ribonucleotide + Diphosphate + ADP + Orthophosphate <=> Nicotinate + 5-Phospho-alpha-D-ribose 1-diphosphate + ATP + H2O + H+ (R01724, EC 6.3.4.21). Catalysed by nicotinate phosphoribosyltransferase: pncB (TST_0864).
* Nicotinate D-ribonucleotide => Nicotinate D-ribonucleoside. Nicotinate D-ribonucleotide + H2O <=> Nicotinate D-ribonucleoside + Orthophosphate (R03346, EC 3.1.3.5). Catalysed by 5'/3'-nucleotidase: surE (TST_0485).
* Deamino-NAD+ => Nicotinate D-ribonucleotide. Deamino-NAD+ + H2O <=> AMP + Nicotinate D-ribonucleotide (R03004, EC 3.6.1.9). Catalysed by nucleoside triphosphate diphosphatase: yabN (TST_0862).
* Nicotinamide => Nicotinate. Nicotinamide + H2O <=> Nicotinate + Ammonia (R01268, EC 3.5.1.19). Catalysed by nicotinamidase/pyrazinamidase: pncA (TST_0684).
* NAD+ => Nicotinamide D-ribonucleotide. NAD+ + H2O <=> AMP + Nicotinamide D-ribonucleotide (R00103, EC 3.6.1.9). Catalysed by nucleoside triphosphate diphosphatase: yabN.
* Nicotinamide D-ribonucleotide <=> NAD+. ATP + Nicotinamide D-ribonucleotide <=> Diphosphate + NAD+ (R00137, EC 2.7.7.1, 2.7.7.18). Catalysed by nicotinamide-nucleotide adenylyltransferase: nadM; nicotinate-nucleotide adenylyltransferase: nadD.
* NAD+ => NADP+. ATP + NAD+ <=> ADP + NADP+ (R00104, EC 2.7.1.23). Catalysed by NAD+ kinase: ppnK (TST_1355).
* NAD+ => Nicotinamide. NAD+ + Histone N6-acetyl-L-lysine + H2O <=> Nicotinamide + Histone-L-lysine + O-Acetyl-ADP-ribose + H+ (R10633, EC 2.3.1.286). Catalysed by NAD-dependent protein deacetylase/lipoamidase: TST_1038, TST_1459.
* NAD+ => Nicotinamide. NAD+ + Protein N6-acetyl-L-lysine + H2O <=> Nicotinamide + Protein lysine + O-Acetyl-ADP-ribose + H+ (R10634, EC 2.3.1.286). Catalysed by NAD-dependent protein deacetylase/lipoamidase: TST_1038, TST_1459.
* Nicotinamide D-ribonucleotide => Nicotinamide-beta-riboside. Nicotinamide D-ribonucleotide + H2O <=> Nicotinamide-beta-riboside + Orthophosphate (R02323, EC 3.1.3.5). Catalysed by 5'/3'-nucleotidase: surE.

## Compounds on the reference map, across all species
NAD+; NADP+; Pyruvate; Succinate; L-Aspartate; Glycerone phosphate; Fumarate; Nicotinamide; Propanoate; Succinate semialdehyde; Nicotinate; 4-Aminobutanoate; Nicotinamide D-ribonucleotide; Nicotine; Deamino-NAD+; 2,3-Dimethylmaleate; 6-Hydroxynicotinate; (S)-6-Hydroxynicotine; 2,5-Dihydroxypyridine; Nicotinate D-ribonucleotide; 6-Hydroxypseudooxynicotine; Maleic acid; Maleamate; Methylitaconate; 1-Methylnicotinamide; 2-Methyleneglutarate; (R)-6-Hydroxynicotine; 2,6-Dihydroxypyridine; Nicotinamide-beta-riboside; 2,3,6-Trihydroxypyridine; (2R,3S)-2,3-Dimethylmalate; Quinolinate; 6-Oxo-1,4,5,6-tetrahydronicotinate; Nicotinurate; Iminoaspartate; Nicotinate D-ribonucleoside; N1-Methyl-2-pyridone-5-carboxamide; N1-Methyl-4-pyridone-5-carboxamide; 1-Methylpyrrolinium; 2,6-Dihydroxynicotinate; 2,6-Dihydroxypseudooxynicotine; 4-Methylaminobutyrate; 2,6-Dihydroxy-N-methylmyosmine; Blue pigment; 2-Formylglutarate; (R)-Nicotine; (S)-2-(Hydroxymethyl)glutarate; N-Formylmaleamic acid; 4-Oxo-1-(3-pyridyl)-1-butanone; 3-Succinoylpyridine; 6-Hydroxy-3-succinoylpyridine; Pseudooxynicotine; 3,3'-Bipyridine-2,2',5,5',6,6'-hexol; 5-(N-Methyl-4,5-dihydro-1H-pyrrol-2-yl)pyridin-2-ol; N-Methylmyosmine

## Modules complete in this genome
* NAD biosynthesis, aspartate => quinolinate => NAD (M00115)

## Related pathways
* Citrate cycle (TCA cycle); Alanine, aspartate and glutamate metabolism; Tryptophan metabolism; Pyruvate metabolism; C5-Branched dibasic acid metabolism
